Organism: Roseateles depolymerans. Proteins placed by automatic annotation (unreviewed entries).

Sub-pathway: CoA from (R)-pantothenate
Step 1 of 5: pantothenate kinase (EC 2.7.1.33). Genes: coaX (RD2015_4394, A0A0U3N0L9)
  (R)-pantothenate + ATP = (R)-4'-phosphopantothenate + ADP + H(+) [RHEA:16373]
Step 3 of 5: phosphopantothenoylcysteine decarboxylase (EC 4.1.1.36); phosphopantothenate--cysteine ligase (CTP) (EC 6.3.2.5). Genes: coaBC (RD2015_1903, A0A0U3L521)
  N-[(R)-4-phosphopantothenoyl]-L-cysteine + H(+) = (R)-4'-phosphopantetheine + CO2 [RHEA:16793]
  (R)-4'-phosphopantothenate + L-cysteine + CTP = N-[(R)-4-phosphopantothenoyl]-L-cysteine + CMP + diphosphate + H(+) [RHEA:19397]
Step 4 of 5: pantetheine-phosphate adenylyltransferase (EC 2.7.7.3). Genes: coaD (RD2015_4182, A0A0U3LU94)
  (R)-4'-phosphopantetheine + ATP + H(+) = 3'-dephospho-CoA + diphosphate [RHEA:19801]
Step 5 of 5: dephospho-CoA kinase (EC 2.7.1.24). Genes: coaE (RD2015_998, A0A0U3MUB8)
  3'-dephospho-CoA + ATP = ADP + CoA + H(+) [RHEA:18245]

Pathway: coenzyme A biosynthesis (cofactor biosynthesis) in Roseateles depolymerans.
